MapMan bin: Cytoskeleton organisation > microtubular network > microtubule Tubulin heterodimer formation > gamma-Tubulin Ring Complex (gamma-TuRC) > component GCP6
Species: Physcomitrium patens
Database: MapMan bin assignment (MapMan store resource 542)
Identifier: 20.1.2.1.6
Parent bin: Cytoskeleton organisation > microtubular network > microtubule Tubulin heterodimer formation > gamma-Tubulin Ring Complex (gamma-TuRC)

Genes assigned to this bin (1):
- pp3c11_24620v3.1
